Alanine, aspartate and glutamate metabolism in Pyrococcus abyssi GE5
Subsystem of KBase model GCF_000195935.2, a genome-scale metabolic model of Pyrococcus abyssi GE5. It holds 7 reactions and 8 genes.
The model file names no subsystems; reactions are grouped by the subsystem or pathway that their identifiers have in BiGG, VMH, KEGG or MetaCyc, so a group may be only a fragment of its pathway.

1. L-Aspartic acid:oxygen oxidoreductase (deaminating), EC 1.4.3.16, 1.4.3.2
   H2O + O2 + L-Aspartate → NH3 + H2O2 + Oxaloacetate  (cytosol)
   Genes: PAB_RS00090

2. L-Aspartate:2-oxoglutarate aminotransferase, EC 2.6.1.1
   2-Oxoglutarate + L-Aspartate ⇌ L-Glutamate + Oxaloacetate  (cytosol)
   Genes: PAB_RS06925 and PAB_RS04130

3. L-glutamine:D-fructose-6-phosphate isomerase (deaminating), EC 2.6.1.16
   L-Glutamine + D-fructose-6-phosphate ⇌ L-Glutamate + D-Glucosamine phosphate  (cytosol)
   Genes: PAB_RS01210

4. L-Glutamate:ammonia ligase (ADP-forming), EC 6.3.1.2
   ATP + NH3 + L-Glutamate → ADP + Phosphate + L-Glutamine + H+  (cytosol)
   Genes: PAB_RS08690

5. L-aspartate:L-glutamine amido-ligase (AMP-forming), EC 6.3.5.4
   H2O + ATP + L-Aspartate + L-Glutamine → PPi + AMP + L-Glutamate + 2 H+ + L-Asparagine  (cytosol)
   Genes: PAB_RS06030 and PAB_RS06165

6. L-Glutamate:NADP+ oxidoreductase (deaminating), EC 1.4.1.3, 1.4.1.4
   H2O + NADP + L-Glutamate ⇌ NADPH + NH3 + 2-Oxoglutarate + H+  (cytosol)
   Genes: PAB_RS03045

7. L-Alanine:glyoxylate aminotransferase, EC 2.6.1.44
   Pyruvate + Glycine → L-Alanine + Glyoxalate  (cytosol)

Genes: PAB_RS00090, PAB_RS06030, PAB_RS06165, PAB_RS01210, PAB_RS08690, PAB_RS03045, PAB_RS06925, PAB_RS04130